Glycerol degradation via glycerol kinase pathway in Trichoderma asperellum CBS 433.97

Class: Polyol metabolism. Proteins placed by automatic annotation (unreviewed entries).

Other members. Genes: M441DRAFT_145180 (A0A2T3Z1U7)
